Protein modification > lipidation > Cys-linked S-acylation > group-B protein S-acyltransferase activities > protein S-acyltransferase (PAT15/16)
Spirodela polyrhiza, MapMan bin assignment (MapMan store resource 545)

Identifier: 18.3.3.2.3
Parent bin: Protein modification > lipidation > Cys-linked S-acylation > group-B protein S-acyltransferase activities

Genes assigned to this bin (2):
- spipo23g0015000
- spipo11g0056000
